# TNC
Organism: Homo sapiens
Modification: phosphorylation
Evidence: text mining, prediction, high-throughput screens or automatic expansion of pathway diagrams; not curated as such by hand; the effect may be indirect
Protein name: Tenascin

Proteins and sites reported downstream:
- PTK2: Tyr397 [REACH; PMID 21281808]; Tyr861 [REACH; PMID 21281808]; Tyr925 [REACH; PMID 21281808]
- PXN: Ser178 [REACH; PMID 29088796]
- SRC: Tyr419 [NCI-PID; PMID 19470583]